Organism: Durio zibethinus
Source: MapMan bin assignment (PLAZA 5.0)

Genes assigned to this bin (4):
Duzib248G1134, Duzib248G1561, Duzib132G0274, Duzib168G1358

MapMan bin: RNA processing > organelle machinery > RNA modification > C-to-U RNA editing > PPR-type RNA editing factor activities > RNA editing factor (DYW2)
Identifier: 16.11.3.3.4.18
Parent bin: RNA processing > organelle machinery > RNA modification > C-to-U RNA editing > PPR-type RNA editing factor activities
